RNA biosynthesis > transcriptional regulation > AP2/ERF  transcription factor superfamily > transcription factor (AP2-RAV)
Oryza sativa Japonica Group, MapMan bin assignment (MapMan store resource 541)

Identifier: 15.5.7.5
Parent bin: RNA biosynthesis > transcriptional regulation > AP2/ERF  transcription factor superfamily

Genes assigned to this bin (4):
- LOC107277455 (putative AP2/ERF and B3 domain-containing protein Os01g0140700)
- LOC4325479 (AP2/ERF and B3 domain-containing protein Os01g0141000-like)
- LOC4325650 (AP2/ERF and B3 domain-containing protein Os01g0693400-like)
- LOC4339522 (AP2/ERF and B3 domain-containing protein Os05g0549800-like)
